Phosphonate and phosphinate metabolism - Seriola lalandi dorsalis (Yellowtail amberjack)
KEGG pathway slal00440
Organism: Seriola lalandi dorsalis (Yellowtail amberjack) (Eukaryotes > Animals > Fishes > other Teleostei)
Derived from the reference map by orthology, which does not show that the pathway is active here.
Class: Metabolism > Metabolism of other amino acids

[Reactions]
- 2-Aminoethylphosphonate => CMP-2-aminoethylphosphonate. CTP + 2-Aminoethylphosphonate <=> Diphosphate + CMP-2-aminoethylphosphonate (R04247, EC 2.7.7.14). Catalysed by ethanolamine-phosphate cytidylyltransferase: 111657795, pcyt2 (111666727).
- CMP-2-aminoethylphosphonate => Diacylglyceryl-2-aminoethylphosphonate. CMP-2-aminoethylphosphonate + 1,2-Diacyl-sn-glycerol <=> CMP + Diacylglyceryl-2-aminoethylphosphonate (R04920, EC 2.7.8.1). Catalysed by ethanolaminephosphotransferase: selenoi (111672501); choline/ethanolamine phosphotransferase: cept1b (111662327).
- N-Trimethyl-2-aminoethylphosphonate => CMP-N-trimethyl-2-aminoethylphosphonate. CTP + N-Trimethyl-2-aminoethylphosphonate <=> Diphosphate + CMP-N-trimethyl-2-aminoethylphosphonate (R02590, EC 2.7.7.15). Catalysed by choline-phosphate cytidylyltransferase: pcyt1ba (111662974), 111666197, pcyt1aa (111671101).
- CMP-N-trimethyl-2-aminoethylphosphonate => Diacylglyceryl-N-trimethyl-2-aminoethylphosphonate. CMP-N-trimethyl-2-aminoethylphosphonate + 1,2-Diacyl-sn-glycerol <=> CMP + Diacylglyceryl-N-trimethyl-2-aminoethylphosphonate (R04922, EC 2.7.8.2). Catalysed by diacylglycerol cholinephosphotransferase: chpt1 (111656498); choline/ethanolamine phosphotransferase: cept1b.
